# Biosynthesis of unsaturated fatty acids - Chryseobacterium gleum
KEGG pathway cgle01040
Organism: Chryseobacterium gleum (Prokaryotes > Bacteria > Bacteroidota > Chryseobacterium)
Projected from a reference pathway through KEGG orthologs, so not all of it need apply to this organism.
Class: Metabolism > Lipid metabolism

Reactions
* Palmitoyl-CoA => Hexadecanoic acid. Palmitoyl-CoA + H2O <=> CoA + Hexadecanoic acid (R01274, EC 3.1.2.2, 3.1.2.-). Catalysed by acyl-CoA thioesterase I: NCTC11432_01668.
* Octadecanoyl-[acyl-carrier protein] => Oleoyl-[acyl-carrier protein]. Octadecanoyl-[acyl-carrier protein] + 2 Reduced ferredoxin + Oxygen + 2 H+ <=> Oleoyl-[acyl-carrier protein] + 2 Oxidized ferredoxin + 2 H2O (R03370, EC 1.14.19.2). Catalysed by acyl-[acyl-carrier protein] desaturase: desA1 (NCTC11432_00347).
